OBART06G06230 targets
Oryza barthii, PlantRegMap

Method: promoter scan with the factor's binding motif, no further support

Genes with the motif in their promoter (418):
EPlOBAG00000000004, EPlOBAG00000000136, EPlOBAG00000000383, EPlOBAG00000000404, EPlOBAG00000000673, EPlOBAG00000001691, EPlOBAG00000002110, EPlOBAG00000002220, OBART01G01950, OBART01G03560, OBART01G04550, OBART01G05200, OBART01G05280, OBART01G07600, OBART01G07770, OBART01G07900, OBART01G07970, OBART01G09030, OBART01G09050, OBART01G09170, OBART01G09180, OBART01G09580, OBART01G10510, OBART01G10590, OBART01G10830,
OBART01G11300, OBART01G11760, OBART01G11840, OBART01G13880, OBART01G15390, OBART01G16060, OBART01G17010, OBART01G17050, OBART01G17650, OBART01G17690, OBART01G17700, OBART01G18020, OBART01G20480, OBART01G20920, OBART01G21850, OBART01G22030, OBART01G23370, OBART01G25330, OBART01G27000, OBART01G27550, OBART01G28490, OBART01G28660, OBART01G30040, OBART01G31310, OBART01G31760,
OBART01G32520, OBART01G33400, OBART01G36440, OBART01G36920, OBART01G37280, OBART01G39300, OBART01G40220, OBART01G41500, OBART01G41780, OBART01G41860, OBART01G43860, OBART01G44140, OBART01G45890, OBART02G00540, OBART02G00590, OBART02G01710, OBART02G03220, OBART02G04420, OBART02G05180, OBART02G05680, OBART02G05790, OBART02G06680, OBART02G08770, OBART02G08780, OBART02G09080,
OBART02G11160, OBART02G11470, OBART02G11600, OBART02G12790, OBART02G13330, OBART02G13510, OBART02G14400, OBART02G16140, OBART02G16560, OBART02G17200, OBART02G17630, OBART02G17930, OBART02G18100, OBART02G18870, OBART02G19410, OBART02G21540, OBART02G24850, OBART02G25980, OBART02G28010, OBART02G31840, OBART02G31860, OBART02G32310, OBART02G32750, OBART02G32870, OBART02G32950,
OBART02G32960, OBART02G32990, OBART02G34310, OBART02G34740, OBART02G34810, OBART02G35920, OBART02G36360, OBART02G36820, OBART02G37820, OBART02G37830, OBART02G38130, OBART02G38270, OBART03G00970, OBART03G01600, OBART03G02640, OBART03G04030, OBART03G04130, OBART03G04290, OBART03G05030, OBART03G05340, OBART03G06900, OBART03G07070, OBART03G07410, OBART03G07600, OBART03G09510,
OBART03G10100, OBART03G12200, OBART03G15170, OBART03G15570, OBART03G15810, OBART03G15920, OBART03G16410, OBART03G17610, OBART03G18510, OBART03G18550, OBART03G19240, OBART03G19330, OBART03G19580, OBART03G21530, OBART03G22250, OBART03G23200, OBART03G23330, OBART03G23760, OBART03G25120, OBART03G25320, OBART03G25830, OBART03G26760, OBART03G28320, OBART03G29430, OBART03G29710,
OBART03G29850, OBART03G30750, OBART03G30990, OBART03G31070, OBART03G31440, OBART03G31960, OBART03G32890, OBART03G32950, OBART03G34910, OBART03G35000, OBART03G35360, OBART03G36220, OBART03G36590, OBART03G36720, OBART03G37820, OBART03G39240, OBART03G41260, OBART03G41380, OBART03G41390, OBART04G01040, OBART04G01700, OBART04G02790, OBART04G03960, OBART04G04300, OBART04G05600,
OBART04G05770, OBART04G06150, OBART04G06300, OBART04G07020, OBART04G07740, OBART04G07870, OBART04G08580, OBART04G08590, OBART04G09520, OBART04G11900, OBART04G12140, OBART04G12570, OBART04G15070, OBART04G15090, OBART04G15190, OBART04G15330, OBART04G17310, OBART04G18270, OBART04G18550, OBART04G18720, OBART04G20440, OBART04G20970, OBART04G21790, OBART04G22860, OBART04G23010,
OBART04G24350, OBART04G25980, OBART04G26110, OBART04G26190, OBART04G28980, OBART05G00270, OBART05G01560, OBART05G01780, OBART05G02080, OBART05G02570, OBART05G03210, OBART05G04330, OBART05G07380, OBART05G08220, OBART05G08570, OBART05G08600, OBART05G14010, OBART05G14090, OBART05G14610, OBART05G15420, OBART05G16250, OBART05G16820, OBART05G17800, OBART05G18000, OBART05G18470,
OBART05G19170, OBART05G19600, OBART05G19870, OBART05G21900, OBART05G22160, OBART05G23220, OBART05G23940, OBART05G24370, OBART05G24690, OBART05G25540, OBART05G25780, OBART06G00640, OBART06G00940, OBART06G01240, OBART06G01710, OBART06G02030, OBART06G02390, OBART06G02740, OBART06G02750, OBART06G03150, OBART06G03250, OBART06G03480, OBART06G04170, OBART06G04630, OBART06G05230,
OBART06G06440, OBART06G06710, OBART06G08290, OBART06G09250, OBART06G10730, OBART06G13790, OBART06G13930, OBART06G14180, OBART06G15130, OBART06G15510, OBART06G15760, OBART06G17140, OBART06G18530, OBART06G19780, OBART06G19960, OBART06G19980, OBART06G20480, OBART06G20690, OBART06G21530, OBART06G21810, OBART06G22370, OBART06G22470, OBART06G24050, OBART06G24870, OBART06G26400,
OBART06G27190, OBART06G27640, OBART06G27770, OBART07G01650, OBART07G02880, OBART07G03720, OBART07G04270, OBART07G04350, OBART07G07310, OBART07G08380, OBART07G09320, OBART07G09760, OBART07G09900, OBART07G10300, OBART07G11170, OBART07G11420, OBART07G11860, OBART07G15980, OBART07G16390, OBART07G19040, OBART07G19600, OBART07G21330, OBART07G21350, OBART07G21550, OBART07G21980,
OBART07G22780, OBART07G23280, OBART07G24220, OBART07G26820, OBART08G00970, OBART08G01520, OBART08G01530, OBART08G02100, OBART08G02930, OBART08G03080, OBART08G03120, OBART08G07420, OBART08G07630, OBART08G09430, OBART08G09440, OBART08G09800, OBART08G09810, OBART08G10050, OBART08G10700, OBART08G11390, OBART08G11790, OBART08G14760, OBART08G15820, OBART08G17560, OBART08G17900,
OBART08G18080, OBART08G18640, OBART08G19940, OBART08G20170, OBART08G20470, OBART08G20980, OBART08G20990, OBART08G21070, OBART09G03020, OBART09G03560, OBART09G03920, OBART09G04050, OBART09G05040, OBART09G05160, OBART09G06170, OBART09G06200, OBART09G06240, OBART09G06320, OBART09G06330, OBART09G06790, OBART09G06880, OBART09G07610, OBART09G09740, OBART09G10060, OBART09G10550,
OBART09G12700, OBART09G17410, OBART09G19130, OBART09G19400, OBART09G19690, OBART09G19900, OBART09G20130, OBART10G01720, OBART10G02520, OBART10G04870, OBART10G06570, OBART10G06750, OBART10G07730, OBART10G08470, OBART10G09730, OBART10G12130, OBART10G12140, OBART10G13030, OBART10G13620, OBART10G15080, OBART10G18410, OBART10G18610, OBART11G01040, OBART11G02020, OBART11G04060,
OBART11G04640, OBART11G05750, OBART11G06160, OBART11G07500, OBART11G07580, OBART11G07720, OBART11G11760, OBART11G12250, OBART11G12610, OBART11G13350, OBART11G13800, OBART11G15120, OBART11G16220, OBART11G16640, OBART11G17360, OBART11G17520, OBART11G17650, OBART11G18060, OBART11G18340, OBART11G18840, OBART11G18930, OBART11G21050, OBART11G22640, OBART12G00110, OBART12G00120,
OBART12G00490, OBART12G01120, OBART12G04580, OBART12G04760, OBART12G06750, OBART12G07410, OBART12G07910, OBART12G09570, OBART12G09840, OBART12G10980, OBART12G11020, OBART12G14190, OBART12G14280, OBART12G15370, OBART12G16450, OBART12G17510, OBART12G20110, OBARTa0093J04.5
